Organism: Rhodosalinus halophilus. Proteins placed by automatic annotation (unreviewed entries).

Member: phosphogluconate dehydratase (EC 4.2.1.12). Genes: edd (DRV85_03635, A0A365UBB5)
  6-phospho-D-gluconate = 2-dehydro-3-deoxy-6-phospho-D-gluconate + H2O [RHEA:17277]

Pathway: Entner-Doudoroff pathway (carbohydrate metabolism) in Rhodosalinus halophilus.
